Nucleotide metabolism > purines > ribonucleotide (RN) anabolism
Oryza sativa ssp. indica, MapMan bin assignment (PLAZA 5.0)

Identifier: 6.1.1
Parent bin: Nucleotide metabolism > purines
Child terms with annotated genes: Nucleotide metabolism > purines > ribonucleotide (RN) anabolism > phosphoribosyldiphosphate 5-amidotransferase (2); Nucleotide metabolism > purines > ribonucleotide (RN) anabolism > adenylosuccinate synthase (2); Nucleotide metabolism > purines > ribonucleotide (RN) anabolism > glycinamide RN synthetase (GARS) (2); Nucleotide metabolism > purines > ribonucleotide (RN) anabolism > glycinamide RN transformylase (3); Nucleotide metabolism > purines > ribonucleotide (RN) anabolism > formylglycinamidine RN synthase (2); Nucleotide metabolism > purines > ribonucleotide (RN) anabolism > aminoimidazole RN synthase (1); Nucleotide metabolism > purines > ribonucleotide (RN) anabolism > aminoimidazole RN carboxylase (1); Nucleotide metabolism > purines > ribonucleotide (RN) anabolism > N-succinyl 5-aminoimidazole-4-carboxamide RN synthase (1); Nucleotide metabolism > purines > ribonucleotide (RN) anabolism > adenylosuccinate lyase (1); Nucleotide metabolism > purines > ribonucleotide (RN) anabolism > bifunctional 5-aminoimidazole-4-carboxamide RN transformylase and IMP cyclohydrolase (1)

Nucleotide metabolism > purines > ribonucleotide (RN) anabolism > phosphoribosyldiphosphate 5-amidotransferase (2):
OsR498G0510899100.01, OsR498G0102423600.01

Nucleotide metabolism > purines > ribonucleotide (RN) anabolism > adenylosuccinate synthase (2):
OsR498G0305311000.01, OsR498G0306870500.01

Nucleotide metabolism > purines > ribonucleotide (RN) anabolism > glycinamide RN synthetase (GARS) (2):
- OsR498G0815345500.01
- OsR498G1221086600.01

Nucleotide metabolism > purines > ribonucleotide (RN) anabolism > glycinamide RN transformylase (3):
- OsR498G0510226700.01
- OsR498G0816402500.01
- OsR498G0816403700.01

Nucleotide metabolism > purines > ribonucleotide (RN) anabolism > formylglycinamidine RN synthase (2):
OsR498G0102484600.01, OsR498G0509568900.01

Nucleotide metabolism > purines > ribonucleotide (RN) anabolism > aminoimidazole RN synthase (1):
OsR498G0307316600.01

Nucleotide metabolism > purines > ribonucleotide (RN) anabolism > aminoimidazole RN carboxylase (1):
OsR498G0100350300.01

Nucleotide metabolism > purines > ribonucleotide (RN) anabolism > N-succinyl 5-aminoimidazole-4-carboxamide RN synthase (1):
OsR498G0917648500.01

Nucleotide metabolism > purines > ribonucleotide (RN) anabolism > adenylosuccinate lyase (1):
- OsR498G0305813300.01

Nucleotide metabolism > purines > ribonucleotide (RN) anabolism > bifunctional 5-aminoimidazole-4-carboxamide RN transformylase and IMP cyclohydrolase (1):
OsR498G0815398700.01
